Purine Metabolism (PW123955)

Organism: Arabidopsis thaliana
Category: Metabolic

Summary:
Purines are heterocyclic aromatic organic compounds that each consist of a pyrimidine ring fused to an imidazole ring. Common in nature, these water-soluble nitrogenous bases can form deoxyribonucleotides (as deoxyadenosine or deoxyguanosine) or ribonucleotides (as adenosine (AMP) or guanosine (GMP)), which are respectively the building blocks of DNA and RNA, both of which are formed by approximately equal amounts of purines and pyrimidines in most eukaryotes. Notable purines include adenine, guanine, caffeine, xanthine, and uric acid. In Arabidopsis thaliana (thale cress), purine metabolism consists of eighteen main key reactions that lead to nucleoside/nucleotide formation, all with well-characterized enzymatic catalysts, although this pathway includes more reactions in order to link purine metabolism to other cellular pathways, such as the pentose phosphate pathway; alanine, aspartate, and glutamate metabolism; thiamine metabolism; histidine metabolism; arginine biosynthesis; folate biosynthesis; riboflavin metabolism; glycine, serine, and threonine metabolism; urate degradation to glyoxylate, and its metabolism. In the chloroplast, adenosine diphosphate ribose is converted to D-ribose 5-phosphate in a reaction catalysed by a chloroplastic hydrolase, after which chloroplastic ribose-phosphate pyrophosphokinase 2 (also known as phosphoribosyl pyrophosphate synthase 2, or PRS II) catalyses the formation of phosphoribosyl pyrophosphate in the chloroplast stroma, which then reacts to form 5-phosphoribosylamine. GAR synthetase, a ligase, then catalyses the formation of 5’-phosphoribosylglycinamide (GAR). 5,10-Methenyltetrahydrofolate and GAR feed into IMP biosynthesis via de novo pathway, beginning with a reaction catalysed by a formyltransferase. In mitochondria or chloroplasts, a probable synthase catalyses the next reaction. Essential to the male gametophyte development, phosphoribosylformylglycinamidine synthase catalyses the ATP-dependent conversion of formylglycinamide ribonucleotide (FGAR) and glutamine to yield formylglycine amidine ribonucleotide (FGAM) and glutamate in the purine biosynthetic pathway. Subsequently, FGAM is converted into aminoimidazole ribotide (AIR) in a reaction catalysed by an ATP- and copper ion-dependent cyclo-ligase. AIR, catalysed by a carboxylase, then forms 1-(5-phospho-D-ribosyl)-5-amino-4-imidazole carboxylate (CAIR), which can form 1-(5’-phosphoribosyl)-5-amino-4-(N-succinocarboxamide)-imidazole (SAICAR) in a reaction catalysed by a chlorolastic synthase. SAICAR can feed into de novo AMP biosynthesis. The next reaction can take place in the cytosol (isoform 2) or in the chloroplast (isoform 1), depending on which protein is expressed. This pathway shows adenine phosphoribosyltransferase isoform 1 (chloroplastic), which catalyzes a salvage reaction resulting in the formation of AMP that is energetically less costly than de novo synthesis. It contributes primarily to the recycling of adenine into adenylate nucleotides, but is also involved in the inactivation of cytokinins by phosphoribosylation and also catalyzes the conversion of cytokinins from free bases (active form) to the corresponding nucleotides (inactive form). The subsequent few reactions take place in the cytosol, leading to the formation of various nucleotides, such as GMP. and indirect cGMP cycling. The nucleoside-diphosphate kinase (which exists in peroxisomes, nuclei, and the cytosol) plays a major role in the synthesis of nucleoside triphosphates other than ATP. The ATP gamma phosphate is transferred to the NDP beta phosphate via a ping-pong mechanism, using a phosphorylated active-site intermediate. This enzyme has a role in response to reactive oxygen species (ROS) stress. This reaction is bidirectional, but certain pyrophosphatases may act in one direction to catalyse similar reactions (not shown). Another pyrophosphatase hydrolyzes non-canonical purine nucleotides such as inosine triphosphate (ITP), deoxyinosine triphosphate (dITP) or xanthosine 5’-triphosphate (XTP) to their respective monophosphate derivatives. The enzyme does not distinguish between the deoxy- and ribose forms, probably excluding non-canonical purines from RNA and DNA precursor pools, thus preventing their incorporation into RNA and DNA and avoiding chromosomal lesions. A cytosolic GDP reductase provides the precursors necessary for DNA synthesis and catalyzes the biosynthesis of deoxyribonucleotides from the corresponding ribonucleotides. R1 contains the binding sites for both substrates and allosteric effectors and carries out the actual reduction of the ribonucleotide. Ribonucleotide reductase (RNR) complex function is essential for efficient organellar DNA degradation in pollen. It is involved in chloroplast division. Xanthine is formed via a phosphoribosyltransferase-catalysed reaction. Upon NADH oxidase activity via xanthine dehydrogenase, xanthine can react to form uric acid. This enzyme is key to purine catabolism; it catalyses the oxidation of hypoxanthine to xanthine and the oxidation of xanthine to urate in order to regulate the level of ureides and as such, it plays an important role during plant growth and development, senescence and response to stresses. Due to its cofactors, it may contribute to the generation of superoxide anions in planta. Urate oxidase, in the peroxisome, catalyses the oxidation of uric acid to 5-hydroxyisourate, which is further processed to form (S)-allantoin, while (R)-allantoin can form spontaneously. Allantoin, also known as glyoxyldiureide or 5-ureidohydantoin, belongs to the class of organic compounds known as imidazoles. Imidazoles are compounds containing an imidazole ring, which is an aromatic five-member ring with two nitrogen atoms at positions 1 and 3, and three carbon atoms. Allantoin exists as a solid, slightly soluble (in water), and a very weakly acidic compound (based on its pKa). Within the cell, allantoin is primarily located in the cytoplasm, and it has been detected in most biofluids. Allantoin exists in all living organisms, ranging from bacteria to humans. Allantoin is a potentially toxic compound to humans. This reaction is part of the urate degradation pathway, which is itself part of purine metabolism. Allantoinase, a zinc-dependent enzyme in the endoplasmic reticulum (that may also be found in the cell cytosol) catalyses the conversion of allantoin (5-ureidohydantoin) to allantoate by hydrolytic cleavage of the five-member hydantoin ring. The hydrolase can bind 2 manganese ions per subunit and can also use nickel and cobalt with lower activity. It catalyses the first step of the ureide allantoin degradation followed by the sequential enzymatic activity to allow complete purine breakdown without the intermediate generation of urea. In the cytosol, urea can form and is converted into ammonia in a reacti

Reactions among these elements:
1. (S)-(+)-allantoin + Water => Allantoic acid + Hydrogen Ion; enzyme: Allantoinase
2. Adenosine triphosphate + 2'-Deoxyguanosine 5'-monophosphate <=> Adenosine diphosphate + dGDP; enzyme: Guanylate kinase, guanylate kinase
3. Allantoin + Water => Allantoic acid + Hydrogen Ion; enzyme: allantoinase (ALN)
4. SAICAR <=> Fumaric acid + AICAR; enzyme: Adenylosuccinate lyase, adenylosuccinate lyase
5. AICAR + Pyrophosphate <=> 5-Aminoimidazole-4-carboxamide + Phosphoribosyl pyrophosphate; enzyme: Adenine phosphoribosyltransferase
6. Guanosine triphosphate + Water => Guanosine monophosphate + Pyrophosphate; enzyme: Inosine triphosphate pyrophosphatase
7. Guanosine monophosphate + Pyrophosphate <=> Guanine + Phosphoribosyl pyrophosphate; enzyme: Adenine phosphoribosyltransferase
8. Xanthine + Water + NAD => NADH + Hydrogen Ion + Uric acid; enzyme: xanthine dehydrogenase, Xanthine dehydrogenase (XDH1)
9. Uric acid + Oxygen + Water => 5-Hydroxyisourate + Hydrogen peroxide; enzyme: Uricase (AT2G26230)
10. Inosine triphosphate + Water => Inosinic acid + Pyrophosphate; enzyme: Inosine triphosphate pyrophosphatase
11. 5-Phosphoribosylamine + Pyrophosphate + L-Glutamic acid <=> L-Glutamine + Phosphoribosyl pyrophosphate + Water; enzyme: Amidophosphoribosyltransferase, amidophosphoribosyl transferase

Proteins:
Ribose-phosphate pyrophosphokinase 2, chloroplastic (PRS2, Q42583); Nucleoside diphosphate kinase 1 (NDPK1, P39207); Xanthine dehydrogenase (XDH1, Q8GUQ8); Uricase (AT2G26230, O04420); allantoinase (ALN, Q94AP0); allantoate amidohydrolase (AAH, O49434); ureidoglycine aminohydrolase (UGLYAH, Q680J5); ureidoglycolate amidohydrolase (UAH, Q8VXY9); AMP deaminase (FAC1, O80452); Amidophosphoribosyltransferase; Phosphoribosylformylglycinamidine cyclo-ligase; Phosphoribosylaminoimidazole carboxylase; Adenylosuccinate lyase; Adenine phosphoribosyltransferase; Inosine triphosphate pyrophosphatase; Inosine-5'-monophosphate dehydrogenase 2; Guanylate kinase; Ribonucleoside-diphosphate reductase large subunit; Hypoxanthine phosphoribosyltransferase; Alkaline-phosphatase-like family protein; Thioredoxin

Genes in the diagram:
ASE1, PUR2, PUR5, PUR7, APT1, GK-1, RSH3, RNR1

Compounds and other labels in the diagram:
(S)-(+)-allantoin; (S)-Ureidoglycolic acid; 10-Formyltetrahydrofolate; 2'-Deoxyguanosine 5'-monophosphate; 2-(Formamido)-N1-(5-phospho-D-ribosyl)acetamidine; 4Fe-4S; 5'-Phosphoribosyl-N-formylglycinamide; 5,10-Methenyltetrahydrofolic acid; 5-amino-1-(5-phospho-D-ribosyl)imidazole-4-carboxylate; 5-Aminoimidazole-4-carboxamide; 5-Aminoimidazole ribonucleotide; 5-hydroxy-2-oxo-4-ureido-2,5-dihydro-1H-imidazole-5-carboxylate; 5-Hydroxyisourate; 5-Phosphoribosylamine; Adenosine diphosphate; Adenosine diphosphate ribose; Adenosine monophosphate; Adenosine triphosphate; AICAR; Allantoic acid; Allantoin; amidophosphoribosyltransferase; Ammonia; Aspartate; Carbon dioxide; Copper; D-Ribose 5-phosphate; Deoxyguanosine; FAD; Fumaric acid; Glycine; Glyoxylic acid; Guanine; Guanosine 3'-diphosphate 5'-triphosphate; Guanosine diphosphate adenosine; Guanosine monophosphate; Guanosine triphosphate; Hydrogen Ion; Hydrogen peroxide; Inosine triphosphate; Inosinic acid; L-Aspartic acid; L-Glutamic acid; L-Glutamine; Magnesium; Manganese; molybdenum cofactor (Moco); N5-Formyl-THF; NAD; NADH; Nickel; Oxygen; Phosphate; Phosphoribosyl formamidocarboxamide; Phosphoribosyl pyrophosphate; Protein; Pyrophosphate; Riboflavin; S-ureidoglycine; SAICAR; Tetrahydrofolic acid; Thiamine; Thioredoxin; Thioredoxin disulfide; Triphosphate; Uric acid; Water; Xanthine; Xanthylic acid; Zinc (II) ion